Bile secretion - Hyaena hyaena (striped hyena)
KEGG pathway hhv04976
Organism: Hyaena hyaena (striped hyena) (Eukaryotes > Animals > Mammals > Carnivora)
Projected from a reference pathway through KEGG orthologs, so not all of it need apply to this organism.
Class: Organismal Systems > Digestive system

Bile is a vital secretion, essential for digestion and absorption of fats and fat-soluble vitamins in the small intestine. Moreover, bile is an important route of elimination for excess cholesterol and many waste product, bilirubin, drugs and toxic compounds. Bile secretion depends on the function of membrane transport systems in hepatocytes and cholangiocytes and on the structural and functional integrity of the biliary tree. The hepatocytes generate the so-called primary bile in their canaliculi. Cholangiocytes modify the canalicular bile by secretory and reabsorptive processes as bile passes through the bile ducts. The main solutes in bile are bile acids, which stimulate bile secretion osmotically, as well as facilitate the intestinal absorption of dietary lipids by their detergent properties. Bile acids are also important signalling molecules. Through the activation of nuclear receptors, they regulate their own synthesis and transport rates.

## Interactions and regulation (reference wiring, genes placed by orthology)
- Key: -> activation, -| inhibition, => induced expression, =| repressed expression, --- binding, -+- dissociation, ..> indirect effect, -/- lost interaction, ... state change.
- Cholic acid/Chenodeoxycholate/Taurocholate --- NR1H4
- NR1H4 --- RXRA
- NR1H4 => NR0B2; ABCB11; ABCC2
- NR0B2 =| 120246958 [CYP7A1]; SLCO1A2/SLCO1B3; SLC10A1
- NR1H4 => ABCB4; the complex of SLC51A + SLC51B
- SCT -> SCTR
- SCTR -> GNAS/120234860 [GNAS]
- GNAS/120234860 [GNAS] -> ADCY1 group (ADCY1, ADCY2, ADCY3, ADCY4, ADCY5, ADCY6, ADCY7, ADCY8, ADCY9)
- ADCY1 group -> 3',5'-Cyclic AMP
- 3',5'-Cyclic AMP -> PRKACB/PRKACA
- PRKACB/PRKACA -> 120224616 [CFTR]

## Genes
- 120226596: hydroxymethylglutaryl-CoA reductase (NADPH) [K00021; EC 1.1.1.34]
- HMGCR (120240725): hydroxymethylglutaryl-CoA reductase (NADPH) [K00021; EC 1.1.1.34]
- 120246958: cytochrome P450 7A1 [K00489; EC 1.14.14.23]
- BAAT (120224623): bile acid-CoA:amino acid N-acyltransferase [K00659; EC 2.3.1.65, 3.1.2.27, 3.1.2.2]
- 120224624: bile acid-CoA:amino acid N-acyltransferase [K00659; EC 2.3.1.65, 3.1.2.27, 3.1.2.2]
- 120222184: UDP-glucuronosyltransferase 2B31-like isoform X1 [K00699; EC 2.4.1.17]
- 120233357: UDP-glucuronosyltransferase 1A1-like [K00699; EC 2.4.1.17]
- 120233379: UDP-glucuronosyltransferase 1A3-like [K00699; EC 2.4.1.17]
- 120244970: UDP-glucuronosyltransferase 2A2 isoform X1 [K00699; EC 2.4.1.17]
- EPHX1 (120234147): epoxide hydrolase 1 [K01253; EC 3.3.2.9]
- FXYD2 (120230036): sodium/potassium-transporting ATPase subunit gamma [K01538]
- ATP1A1 (120238762): sodium/potassium-transporting ATPase subunit alpha-1 [K01539; EC 7.2.2.13]
- ATP1A4 (120241370): sodium/potassium-transporting ATPase subunit alpha-4 isoform X1 [K01539; EC 7.2.2.13]
- ATP1A2 (120241371): sodium/potassium-transporting ATPase subunit alpha-2 [K01539; EC 7.2.2.13]
- ATP1A3 (120243678): sodium/potassium-transporting ATPase subunit alpha-3 [K01539; EC 7.2.2.13]
- ATP1B4 (120223385): protein ATP1B4 isoform X1 [K01540]
- ATP1B2 (120231353): sodium/potassium-transporting ATPase subunit beta-2 [K01540]
- ATP1B1 (120238233): sodium/potassium-transporting ATPase subunit beta-1 [K01540]
- ATP1B3 (120242657): sodium/potassium-transporting ATPase subunit beta-3 [K01540]
- SLCO1A2 (120225386): solute carrier organic anion transporter family, member 1A [K03460]
- PRKACB (120241649): cAMP-dependent protein kinase catalytic subunit beta isoform X1 [K04345; EC 2.7.11.11]
- PRKACA (120245321): cAMP-dependent protein kinase catalytic subunit alpha isoform X1 [K04345; EC 2.7.11.11]
- SCTR (120233578): secretin receptor [K04588]
- GNAS (120234858): guanine nucleotide-binding protein G(s) subunit alpha isoforms XLas isoform X1 [K04632]
- 120234860: neuroendocrine secretory protein 55 [K04632]
- KCNN2 (120246976): potassium intermediate/small conductance calcium-activated channel subfamily N member 2 [K04943]
- 120224616: cystic fibrosis transmembrane conductance regulator [K05031; EC 5.6.1.6]
- SLCO1B3 (120243012): solute carrier organic anion transporter family, member 1B [K05043]
- SCT (120223416): secretin [K05263]
- ABCB1 (120222234): ATP-dependent translocase ABCB1 [K05658; EC 7.6.2.2]
- ABCB4 (120222235): ATP-binding cassette, subfamily B (MDR/TAP), member 4 [K05659; EC 7.6.2.2]
- ABCB11 (120242845): bile salt export pump isoform X1 [K05664]
- ABCC2 (120243195): ATP-binding cassette, subfamily C (CFTR/MRP), member 2 [K05666]
- ABCC3 (120229093): ATP-binding cassette, subfamily C (CFTR/MRP), member 3 [K05667]
- ABCC4 (120240853): ATP-binding cassette, subfamily C (CFTR/MRP), member 4 [K05673]
- ABCG2 (120221183): broad substrate specificity ATP-binding cassette transporter ABCG2 [K05681]
- ABCG5 (120232026): ATP-binding cassette, subfamily G (WHITE), member 5 (sterolin 1) [K05683]
- ABCG8 (120232025): ATP-binding cassette, subfamily G (WHITE), member 8 (sterolin 2) [K05684]
- SLC9A1 (120231816): sodium/hydrogen exchanger 1 [K05742]
- SLC2A1 (120236080): solute carrier family 2, facilitated glucose transporter member 1 [K07299]
- ADCY1 (120238897): adenylate cyclase type 1 [K08041; EC 4.6.1.1]
- ADCY2 (120225093): adenylate cyclase type 2 [K08042; EC 4.6.1.1]
- ADCY3 (120235801): LOW QUALITY PROTEIN: adenylate cyclase type 3 [K08043; EC 4.6.1.1]
- ADCY4 (120247005): adenylate cyclase type 4 [K08044; EC 4.6.1.1]
- ADCY5 (120237362): adenylate cyclase type 5 isoform X1 [K08045; EC 4.6.1.1]
- ADCY6 (120223032): adenylate cyclase type 6 isoform X1 [K08046; EC 4.6.1.1]
- ADCY7 (120238226): adenylate cyclase type 7 isoform X1 [K08047; EC 4.6.1.1]
- ADCY8 (120221853): adenylate cyclase type 8 [K08048; EC 4.6.1.1]
- ADCY9 (120236476): adenylate cyclase type 9 [K08049; EC 4.6.1.1]
- 120223339: MFS transporter, OCT family, solute carrier family 22 (organic cation transporter), member 1 [K08198]
- SLC22A7 (120231189): MFS transporter, OCT family, solute carrier family 22 (organic anion transporter), member 7 [K08204]
- RXRA (120247307): retinoic acid receptor RXR-alpha [K08524]
- NR1H4 (120240746): bile acid receptor isoform X1 [K08537]
- NR0B2 (120232622): nuclear receptor subfamily 0 group B member 2 [K08563]
- SLC27A5 (120227093): solute carrier family 27 (fatty acid transporter), member 5 [K08748; EC 6.2.1.7]
- AQP1 (120230289): aquaporin-1 [K09864]
- AQP4 (120220813): aquaporin-4 [K09866]
- AQP8 (120233276): aquaporin-8 [K09869]
- AQP9 (120230872): aquaporin-9 [K09877]
- SLC9A3 (120235607): solute carrier family 9 (sodium/hydrogen exchanger), member 3 [K12040]
- LDLR (120244466): low-density lipoprotein receptor [K12473]
- SLC4A4 (120244948): solute carrier family 4 (sodium bicarbonate cotransporter), member 4 [K13575]
- SLC4A2 (120230908): solute carrier family 4 (anion exchanger), member 2 [K13855]
- SLC4A5 (120237015): electrogenic sodium bicarbonate cotransporter 4 [K13857]
- SCARB1 (120239051): scavenger receptor class B member 1 isoform X1 [K13885]
- SLC5A1 (120227852): sodium/glucose cotransporter 1 [K14158]
- SLC10A1 (120237414): solute carrier family 10 (sodium/bile acid cotransporter), member 1 [K14341]
- SLC10A2 (120247695): solute carrier family 10 (sodium/bile acid cotransporter), member 2 [K14342]
- NCEH1 (120234589): neutral cholesterol ester hydrolase 1 [K14349; EC 3.1.1.-]
- SLC51A (120244396): organic solute transporter subunit alpha [K14360]
- SLC51B (120222353): organic solute transporter subunit beta [K14361]
- CA2 (120246136): carbonic anhydrase 2 [K18245; EC 4.2.1.1]
